One subsystem of ecModel_batch (Yeast-Species-GEMs, ec_Lachancea_fermentati_GEM), a genome-scale metabolic model of Lachancea fermentati: 18 reactions and 4 genes.

1. choline phosphate cytididyltransferase, EC 2.7.7.15
   choline phosphate + CTP + H+ => CDP-choline + diphosphate  (cytoplasm)
   Genes: PCT1 [A0A1G4M746_LACFM]

2. phosphoethanolamine cytidyltransferase, EC 2.7.7.14
   CTP + H+ + O-phosphoethanolamine => CDP-ethanolamine + diphosphate  (cytoplasm)
   Genes: ECT1 [A0A1G4MB04_LACFM]

3. ethanolaminephosphotransferase (1-16:0, 2-16:1), ER membrane, EC 2.7.8.1, 2.7.8.2
   diglyceride (1-16:0, 2-16:1) + CDP-ethanolamine => H+ + CMP + phosphatidylethanolamine (1-16:0, 2-16:1)  (endoplasmic reticulum membrane)
   Genes: EPT1 [YHR123W]

4. ethanolaminephosphotransferase (1-16:1, 2-16:1), ER membrane, EC 2.7.8.1, 2.7.8.2
   diglyceride (1-16:1, 2-16:1) + CDP-ethanolamine => H+ + CMP + phosphatidylethanolamine (1-16:1, 2-16:1)  (endoplasmic reticulum membrane)
   Genes: EPT1 [YHR123W]

5. ethanolaminephosphotransferase (1-18:0, 2-16:1), ER membrane, EC 2.7.8.1, 2.7.8.2
   diglyceride (1-18:0, 2-16:1) + CDP-ethanolamine => H+ + CMP + phosphatidylethanolamine (1-18:0, 2-16:1)  (endoplasmic reticulum membrane)
   Genes: EPT1 [YHR123W]

6. ethanolaminephosphotransferase (1-18:1, 2-16:1), ER membrane, EC 2.7.8.1, 2.7.8.2
   diglyceride (1-18:1, 2-16:1) + CDP-ethanolamine => H+ + CMP + phosphatidylethanolamine (1-18:1, 2-16:1)  (endoplasmic reticulum membrane)
   Genes: EPT1 [YHR123W]

7. ethanolaminephosphotransferase (1-16:0, 2-18:1), ER membrane, EC 2.7.8.1, 2.7.8.2
   diglyceride (1-16:0, 2-18:1) + CDP-ethanolamine => H+ + CMP + phosphatidylethanolamine (1-16:0, 2-18:1)  (endoplasmic reticulum membrane)
   Genes: EPT1 [YHR123W]

8. ethanolaminephosphotransferase (1-16:1, 2-18:1), ER membrane, EC 2.7.8.1, 2.7.8.2
   diglyceride (1-16:1, 2-18:1) + CDP-ethanolamine => H+ + CMP + phosphatidylethanolamine (1-16:1, 2-18:1)  (endoplasmic reticulum membrane)
   Genes: EPT1 [YHR123W]

9. ethanolaminephosphotransferase (1-18:0, 2-18:1), ER membrane, EC 2.7.8.1, 2.7.8.2
   diglyceride (1-18:0, 2-18:1) + CDP-ethanolamine => H+ + CMP + phosphatidylethanolamine (1-18:0, 2-18:1)  (endoplasmic reticulum membrane)
   Genes: EPT1 [YHR123W]

10. ethanolaminephosphotransferase (1-18:1, 2-18:1), ER membrane, EC 2.7.8.1, 2.7.8.2
   diglyceride (1-18:1, 2-18:1) + CDP-ethanolamine => H+ + CMP + phosphatidylethanolamine (1-18:1, 2-18:1)  (endoplasmic reticulum membrane)
   Genes: EPT1 [YHR123W]

11. cholinephosphotransferase (1-16:0, 2-16:1), ER membrane, EC 2.7.8.1, 2.7.8.2
   diglyceride (1-16:0, 2-16:1) + CDP-choline => H+ + CMP + phosphatidylcholine (1-16:0, 2-16:1)  (endoplasmic reticulum membrane)
   Genes: EPT1 [YHR123W] or CPT1 [A0A1G4MF80_LACFM]

12. cholinephosphotransferase (1-16:1, 2-16:1), ER membrane, EC 2.7.8.1, 2.7.8.2
   diglyceride (1-16:1, 2-16:1) + CDP-choline => H+ + CMP + phosphatidylcholine (1-16:1, 2-16:1)  (endoplasmic reticulum membrane)
   Genes: EPT1 [YHR123W] or CPT1 [A0A1G4MF80_LACFM]

13. cholinephosphotransferase (1-18:0, 2-16:1), ER membrane, EC 2.7.8.1, 2.7.8.2
   diglyceride (1-18:0, 2-16:1) + CDP-choline => H+ + CMP + phosphatidylcholine (1-18:0, 2-16:1)  (endoplasmic reticulum membrane)
   Genes: EPT1 [YHR123W] or CPT1 [A0A1G4MF80_LACFM]

14. cholinephosphotransferase (1-18:1, 2-16:1), ER membrane, EC 2.7.8.1, 2.7.8.2
   diglyceride (1-18:1, 2-16:1) + CDP-choline => H+ + CMP + phosphatidylcholine (1-18:1, 2-16:1)  (endoplasmic reticulum membrane)
   Genes: EPT1 [YHR123W] or CPT1 [A0A1G4MF80_LACFM]

15. cholinephosphotransferase (1-16:0, 2-18:1), ER membrane, EC 2.7.8.1, 2.7.8.2
   diglyceride (1-16:0, 2-18:1) + CDP-choline => H+ + CMP + phosphatidylcholine (1-16:0, 2-18:1)  (endoplasmic reticulum membrane)
   Genes: EPT1 [YHR123W] or CPT1 [A0A1G4MF80_LACFM]

16. cholinephosphotransferase (1-16:1, 2-18:1), ER membrane, EC 2.7.8.1, 2.7.8.2
   diglyceride (1-16:1, 2-18:1) + CDP-choline => H+ + CMP + phosphatidylcholine (1-16:1, 2-18:1)  (endoplasmic reticulum membrane)
   Genes: EPT1 [YHR123W] or CPT1 [A0A1G4MF80_LACFM]

17. cholinephosphotransferase (1-18:0, 2-18:1), ER membrane, EC 2.7.8.1, 2.7.8.2
   diglyceride (1-18:0, 2-18:1) + CDP-choline => H+ + CMP + phosphatidylcholine (1-18:0, 2-18:1)  (endoplasmic reticulum membrane)
   Genes: EPT1 [YHR123W] or CPT1 [A0A1G4MF80_LACFM]

18. cholinephosphotransferase (1-18:1, 2-18:1), ER membrane, EC 2.7.8.1, 2.7.8.2
   diglyceride (1-18:1, 2-18:1) + CDP-choline => H+ + CMP + phosphatidylcholine (1-18:1, 2-18:1)  (endoplasmic reticulum membrane)
   Genes: EPT1 [YHR123W] or CPT1 [A0A1G4MF80_LACFM]

Subsystem: Phosphonate and phosphinate metabolism